One subsystem of AGORA2 Peptoniphilus phoceensis SIT15, a genome-scale metabolic model of Peptoniphilus phoceensis SIT15, version 2.01: 3 reactions and 2 genes.
Reactions are grouped by the subsystem they have in other AGORA2 strains.

- Dimethylallyl diphosphate + Isopentenyl diphosphate => Geranyl diphosphate + Diphosphate in the cytoplasm. Dimethylallyltranstransferase (EC 2.5.1.1), no gene assigned.
- Geranyl diphosphate + Isopentenyl diphosphate => Farnesyl diphosphate + Diphosphate in the cytoplasm. Geranyltranstransferase (EC 2.5.1.10), encoded by BN3657_RS07540.
- Farnesyl diphosphate + Isopentenyl diphosphate => Diphosphate + trans,trans,cis-Geranylgeranyl diphosphate in the cytoplasm. Farnesyltranstransferase (Trans, Trans, Cis-Geranylgeranyl Diphosphate-Generating) (EC 2.5.1.-), encoded by BN3657_RS06470.

Genes: BN3657_RS06470, BN3657_RS07540

Subsystem: Cholesterol metabolism